Organism: Sphingomonas chungangi. Proteins placed by automatic annotation (unreviewed entries).

Other members. Genes: HZF05_10595 (A0A838L4X0)

Pathway: nitrate reduction (assimilation) (nitrogen metabolism) in Sphingomonas chungangi.
